Organism: Mus musculus
Category: Metabolite Pathway / Disease
Propagated by homology from SMP0000388

## Description
Chondrodysplasia Punctata 2, X Linked Dominant (CDPX2; CPDXD; CPXD; Conradi-Hunermann Syndrome; Happle Syndrome; Conradi-Hunermann-Happle Syndrome is caused by a mutation in the gene encoding delta(8)-delta(7) sterol isomerase emopamil-binding protein (EBP). EBP contains the code for the enzyme 3-beta-hydroxysteroid-Delta(8),Delta(7)-isomerase, which normally catalyzes the conversion of Delta(8)-sterols to their corresponding Delta(7)-isomers. A defect in this enzyme causes accumulation of 8-dehydrocholesterol and 8(9)cholestenol in the plasma. Symptoms include alopecia, dysmorphism, hyperkeratosis, ichthyosis, kyphoscoliosis, limb abnormalities and deformities, and mental retardation.

## Reactions and transport
1. 2 Acetyl-CoA <=> Acetoacetyl-CoA + Coenzyme A; catalyst: Acetyl-CoA acetyltransferase, cytosolic; in Cytoplasm
2. Water + Acetoacetyl-CoA + Acetyl-CoA => 3-Hydroxy-3-methylglutaryl-CoA + Coenzyme A; catalyst: Hydroxymethylglutaryl-CoA synthase, mitochondrial (Hmgcs2); EC 2.3.3.10; in Cytoplasm
3. 3-Hydroxy-3-methylglutaryl-CoA + NADPH => NADP + Mevalonic acid + Coenzyme A; catalyst: 3-hydroxy-3-methylglutaryl-coenzyme A reductase; EC 1.1.1.34; in Endoplasmic Reticulum
4. Adenosine triphosphate + Mevalonic acid => Mevalonic acid-5P + Adenosine diphosphate; EC 2.7.1.36; in Cytoplasm
5. Adenosine triphosphate + Mevalonic acid-5P => (S)-5-Diphosphomevalonic acid + Adenosine diphosphate; catalyst: Phosphomevalonate kinase (Pmvk); EC 2.7.4.2; in Peroxisome
6. Adenosine triphosphate + (S)-5-Diphosphomevalonic acid => Carbon dioxide + Isopentenyl pyrophosphate + Adenosine diphosphate + Phosphate; EC 4.1.1.33; in Cytoplasm
7. Isopentenyl pyrophosphate <=> Dimethylallylpyrophosphate; EC 5.3.3.2; in Peroxisome
8. Dimethylallylpyrophosphate + Isopentenyl pyrophosphate => Geranyl-PP + Pyrophosphate; catalyst: Geranylgeranyl pyrophosphate synthase, Farnesyl pyrophosphate synthase; in Cytoplasm
9. Isopentenyl pyrophosphate + Geranyl-PP => Farnesyl pyrophosphate + Pyrophosphate; catalyst: Geranylgeranyl pyrophosphate synthase, Farnesyl pyrophosphate synthase; in Cytoplasm
10. 2 Farnesyl pyrophosphate + NADPH => Squalene + 2 Pyrophosphate + NADP; EC 2.5.1.21; in Endoplasmic Reticulum Membrane
11. Oxygen + Squalene + NADPH => Water + (S)-2,3-Epoxysqualene + NADP; EC 1.14.13.132; in Endoplasmic Reticulum Membrane
12. (S)-2,3-Epoxysqualene => Lanosterol; EC 5.4.99.7; in Cytoplasm
13. Lanosterol + 3 Oxygen + 3 NADPH => 4 Water + Formic acid + 4,4-Dimethylcholesta-8,14,24-trienol + 3 NADP; EC 1.14.13.70; in Endoplasmic Reticulum Membrane
14. NADPH + 4,4-Dimethylcholesta-8,14,24-trienol => 4,4-Dimethyl-5a-cholesta-8,24-dien-3-b-ol + NADP; EC 1.3.1.70; in Endoplasmic Reticulum Membrane
15. 4,4-Dimethyl-5a-cholesta-8,24-dien-3-b-ol + 3 Oxygen + 3 NADPH => 4 Water + 4a-Methylzymosterol-4-carboxylic acid + 3 NADP; catalyst: Lathosterol oxidase (Sc5d); EC 1.14.13.72; in Endoplasmic Reticulum Membrane
16. 4a-Methylzymosterol-4-carboxylic acid + NADP => Carbon dioxide + NADPH + 3-Keto-4-methylzymosterol; catalyst: UDP-glucuronic acid decarboxylase 1 (Uxs1); EC 1.1.1.170; in Endoplasmic Reticulum Membrane
17. NADPH + 3-Keto-4-methylzymosterol => 4a-Methylzymosterol + NADP; catalyst: WW domain-containing oxidoreductase (Wwox); in Endoplasmic Reticulum Membrane
18. 4a-Methylzymosterol => Zymosterol intermediate 2; spontaneous; in Cytoplasm
19. Zymosterol intermediate 2 + NADPH => 5a-Cholest-8-en-3b-ol + NADP; EC 1.3.1.72; in Endoplasmic Reticulum Membrane
20. Zymosterol intermediate 2 => 5a-Cholesta-7,24-dien-3b-ol; EC 5.3.3.5; in Endoplasmic Reticulum Membrane
21. 5a-Cholesta-7,24-dien-3b-ol + NADPH <=> Lathosterol + NADP; EC 1.3.1.72; in Endoplasmic Reticulum Membrane
22. Oxygen + Lathosterol + NADPH <=> 2 Water + 7-Dehydrocholesterol + NADP; catalyst: Lathosterol oxidase (Sc5d); EC 1.14.21.6; in Endoplasmic Reticulum Membrane
23. NADPH + 7-Dehydrocholesterol => Cholesterol + NADP; EC 5.3.3.5; in Endoplasmic Reticulum Membrane
24. Cholesterol + Fatty acid => Water + Cholesterol Ester; catalyst: Sterol O-acyltransferase 2 (Soat2) in Peroxisome, Lysosomal acid lipase/cholesteryl ester hydrolase (Lipa); EC 2.3.1.26; in Lysosome
25. 7-Dehydrocholesterol => Vitamin D3; spontaneous; in Cytoplasm
26. 7-Dehydrocholesterol => 8-Dehydrocholesterol; spontaneous; in Cytoplasm
27. Lathosterol => 5a-Cholest-8-en-3b-ol; EC 5.3.3.5; in Endoplasmic Reticulum Membrane
28. 5a-Cholesta-7,24-dien-3b-ol => 7-Dehydrodesmosterol; in Cytoplasm
29. 7-Dehydrodesmosterol + NADPH <=> 7-Dehydrocholesterol + NADP; EC 1.3.1.72; in Endoplasmic Reticulum Membrane
30. 7-Dehydrodesmosterol => Desmosterol; in Cytoplasm
31. Desmosterol + NADPH <=> Cholesterol + NADP; EC 1.3.1.72; in Endoplasmic Reticulum Membrane
32. 4,4-Dimethyl-5a-cholesta-8,24-dien-3-b-ol + NADPH => 4,4-Dimethyl-5a-cholesta-8-en-3b-ol + NADP; EC 1.3.1.72; in Endoplasmic Reticulum Membrane
33. Lanosterol + NADPH <=> 24,25-Dihydrolanosterol + NADP; EC 1.3.1.72; in Endoplasmic Reticulum Membrane

## Linked pathways
Butyrate Metabolism (SMP0000073) via Acetoacetyl-CoA; Valine, Leucine, and Isoleucine Degradation (SMP0000032) via Acetyl-CoA; Bile Acid Biosynthesis (SMP0000035) via Cholesterol; Fatty Acid Metabolism (SMP0000051) via Acetyl-CoA; Tryptophan Metabolism (SMP0000063) via Acetyl-CoA; Pyruvate Metabolism (SMP0000060) via Acetyl-CoA, Acetoacetyl-CoA; Steroidogenesis (SMP0000130) via Cholesterol

## Proteins
WW domain-containing oxidoreductase (Wwox, Q91WL8); Lathosterol oxidase (Sc5d, O88822); UDP-glucuronic acid decarboxylase 1 (Uxs1, Q91XL3); Phosphomevalonate kinase (Pmvk, Q9D1G2); Lysosomal acid lipase/cholesteryl ester hydrolase (Lipa, Q9Z0M5); Hydroxymethylglutaryl-CoA synthase, mitochondrial (Hmgcs2, P54869); Sterol O-acyltransferase 2 (Soat2, O88908)

## Metabolites
(S)-2,3-Epoxysqualene; (S)-5-Diphosphomevalonic acid; 24,25-Dihydrolanosterol; 3-Hydroxy-3-methylglutaryl-CoA; 3-Keto-4-methylzymosterol; 4,4-Dimethyl-5a-cholesta-8,24-dien-3-b-ol; 4,4-Dimethyl-5a-cholesta-8-en-3b-ol; 4,4-Dimethylcholesta-8,14,24-trienol; 4a-Methylzymosterol; 4a-Methylzymosterol-4-carboxylic acid; 5a-Cholest-8-en-3b-ol; 5a-Cholesta-7,24-dien-3b-ol; 7-Dehydrocholesterol; 7-Dehydrodesmosterol; 8-Dehydrocholesterol; Acetoacetyl-CoA; Acetyl-CoA; Adenosine diphosphate; Adenosine triphosphate; Carbon dioxide; Cholesterol; Cholesterol Ester; Coenzyme A; Desmosterol; Dimethylallylpyrophosphate; Farnesyl pyrophosphate; Fatty acid; Formic acid; Geranyl-PP; Isopentenyl pyrophosphate; Lanosterol; Lathosterol; Mevalonic acid; Mevalonic acid-5P; NADP; NADPH; Oxygen; Phosphate; Pyrophosphate; Squalene; Vitamin D3; Water; Zymosterol intermediate 2

## References
PMID 18399064, PMID 16141072, PMID 15489334, PMID 2055458, PMID 10401001, PMID 21183079, PMID 12020352, PMID 10101267

Pathway: Chondrodysplasia Punctata II, X-Linked Dominant (CDPX2) (SMP0120465, PW121716)